A KEGG organism pathway
Organism: Neisseria canis (Prokaryotes > Bacteria > Betaproteobacteria > Neisseria)
Derived from the reference map by orthology, which does not show that the pathway is active here.

Reaction sequence 1:
1. Acetyl-CoA <=> Acetyl phosphate. Acetyl-CoA + Orthophosphate <=> CoA + Acetyl phosphate (R00230, EC 2.3.1.8). Catalysed by phosphate acetyltransferase: pta (NCTC10296_02266).
2. Acetyl phosphate <=> Acetate. ATP + Acetate <=> ADP + Acetyl phosphate (R00315, EC 2.7.2.1). Catalysed by acetate kinase: ackA_1 (NCTC10296_01248), ackA_2 (NCTC10296_02374).

Further reactions:
  Taurine => 5-L-Glutamyl-taurine. (5-L-Glutamyl)-peptide + Taurine <=> Peptide + 5-L-Glutamyl-taurine (R01687, EC 2.3.2.2). Catalysed by gamma-glutamyltranspeptidase / glutathione hydrolase: ggt (NCTC10296_00659).

The pathway described above: Taurine and hypotaurine metabolism - Neisseria canis
KEGG pathway nci00430
Class: Metabolism > Metabolism of other amino acids

Modules complete in this genome:
  Phosphate acetyltransferase-acetate kinase pathway, acetyl-CoA => acetate (M00579)
